Zeatin biosynthesis in Lactobacillus plantarum ZJ316
Subsystem of AGORA2 Lactobacillus plantarum ZJ316, a genome-scale metabolic model of Lactobacillus plantarum ZJ316, version 2.01. It holds 4 reactions and 4 genes.
Reactions are grouped by the subsystem they have in other AGORA2 strains.

1. 2-Isopentenyl-diphosphate:ATP delta2-isopentenyltransferase (2IPDPIPT)
   ATP + Dimethylallyl diphosphate + proton ⇌ Isopentenyladenosine-5-triphosphate + Diphosphate  (cytoplasm)
   Genes: WP_015381029.1 or ZJ316_RS14970

2. O-Acetyl-L-serine acetate-lyase (adding N6-substituted adenine) (ASAL)
   O-Acetyl-L-serine + trans-Zeatin ⇌ Acetate + proton + Lupinate  (cytoplasm)
   Genes: aroF

3. 2-Isopentenyl-diphosphate:ADP delta2-isopentenyltransferase (IPDPIPT)
   ADP + Dimethylallyl diphosphate + proton ⇌ Isopnetenyladenosine-5-diphosphate + Diphosphate  (cytoplasm)
   Genes: WP_015381029.1 or ZJ316_RS14970

4. 2-Isopentenyl-diphosphate:AMP delta2-isopentenyltransferase (IPDPT)
   AMP + Dimethylallyl diphosphate + proton ⇌ Isopentenyl-AMP + Diphosphate  (cytoplasm)
   Genes: C7M33_RS10965